Organism: Scedosporium apiospermum. Proteins placed by automatic annotation (unreviewed entries).

Sub-pathway: 2-hydroxy-3-oxobutyl phosphate from D-ribulose 5-phosphate
Step 1 of 1: 3,4-dihydroxy-2-butanone-4-phosphate synthase (EC 4.1.99.12). Genes: SAPIO_CDS9368 (A0A084FWP0)
  D-ribulose 5-phosphate = (2S)-2-hydroxy-3-oxobutyl phosphate + formate + H(+) [RHEA:18457]

Pathway: riboflavin biosynthesis (cofactor biosynthesis) in Scedosporium apiospermum.
